Organism: Bradyrhizobium sacchari. Proteins placed by automatic annotation (unreviewed entries).

Sub-pathway: CDP-diacylglycerol from sn-glycerol 3-phosphate
Step 3 of 3: phosphatidate cytidylyltransferase (EC 2.7.7.41). Genes: FBZ95_103914 (A0A560K724)
  a 1,2-diacyl-sn-glycero-3-phosphate + CTP + H(+) = a CDP-1,2-diacyl-sn-glycerol + diphosphate [RHEA:16229]

Pathway: CDP-diacylglycerol biosynthesis (phospholipid metabolism) in Bradyrhizobium sacchari.
